Tp7g20220 targets
Thellungiella parvula, PlantRegMap

Method: promoter motif matches that lie in conserved elements or pass the FunTFBS conservation filter

Targets with a functional binding site (FunTFBS) (38):
Tp1g05350, Tp1g05360, Tp1g12610, Tp1g20070, Tp1g22630, Tp1g29610, Tp1g38750, Tp2g05000, Tp2g07890, Tp2g22470, Tp2g23170, Tp2g23390, Tp2g24290, Tp2g28760, Tp2g30360, Tp2g30650, Tp2g30660, Tp3g00300, Tp3g11200, Tp3g14690, Tp3g15580, Tp3g27810, Tp4g19940, Tp4g27700, Tp5g05790,
Tp5g13410, Tp5g20920, Tp5g24060, Tp5g28860, Tp5g29170, Tp5g32600, Tp6g03300, Tp6g13560, Tp6g17070, Tp6g21350, Tp6g22580, Tp6g35510, Tp7g02080

Targets with a motif in a conserved element (66):
Tp1g15750, Tp6g37640, Tp5g10310, Tp1g37370, Tp1g04380, Tp3g13810, Tp3g03650, Tp7g18550, Tp3g23440, Tp4g21540, Tp2g08900, Tp3g31170, Tp4g10970, Tp3g20560, Tp7g19590, Tp6g27350, Tp5g08700, Tp1g08160, Tp5g08600, Tp5g13670, Tp2g01110, Tp5g07160, Tp7g24080, Tp1g20250, Tp2g17320,
Tp4g18530, Tp6g12300, Tp3g20550, Tp3g16480, Tp3g00240, Tp1g18300, Tp4g24540, Tp4g28400, Tp5g14500, Tp4g00410, Tp1g17290, Tp3g03660, Tp4g16340, Tp4g20320, Tp6g13830, Tp7g37000, Tp1g04530, Tp5g20370, Tp2g25240, Tp7g12490, Tp3g10210, Tp3g29120, Tp3g15390, Tp4g00150, Tp6g27950,
Tp2g18970, Tp5g29890, Tp3g23430, Tp3g00170, Tp7g12860, Tp2g09290, Tp5g28930, Tp1g38100, Tp4g08770, Tp1g38440, Tp7g10990, Tp2g30480, Tp7g28380, Tp3g07800, Tp5g24610, Tp3g13920
